A KEGG organism pathway
Organism: Tsukamurella sp. PLM1 (Prokaryotes > Bacteria > Actinomycetota > Tsukamurella)
Derived from the reference map by orthology, which does not show that the pathway is active here.

## Reactions
  Geranoyl-CoA => 3-(4-Methylpent-3-en-1-yl)pent-2-enedioyl-CoA. ATP + Geranoyl-CoA + HCO3- <=> ADP + Orthophosphate + 3-(4-Methylpent-3-en-1-yl)pent-2-enedioyl-CoA (R03494, EC 6.4.1.5). Catalysed by geranyl-CoA carboxylase alpha subunit: atuF (MTP03_45920); geranyl-CoA carboxylase beta subunit: MTP03_45900.
  3-(4-Methylpent-3-en-1-yl)pent-2-enedioyl-CoA => 3-Hydroxy-3-(4-methylpent-3-en-1-yl)glutaryl-CoA. 3-Hydroxy-3-(4-methylpent-3-en-1-yl)glutaryl-CoA <=> 3-(4-Methylpent-3-en-1-yl)pent-2-enedioyl-CoA + H2O (R03493, EC 4.2.1.57). Catalysed by isohexenylglutaconyl-CoA hydratase: atuE (MTP03_45910).
  (2E)-5-Methylhexa-2,4-dienoyl-CoA => 3-Hydroxy-5-methylhex-4-enoyl-CoA. (2E)-5-Methylhexa-2,4-dienoyl-CoA + H2O <=> 3-Hydroxy-5-methylhex-4-enoyl-CoA (R08093, EC 4.2.1.17). Catalysed by enoyl-CoA hydratase: paaG_1 (MTP03_34360); 3-hydroxyacyl-CoA dehydrogenase / enoyl-CoA hydratase / 3-hydroxybutyryl-CoA epimerase: fadB_2 (MTP03_47340), fadB_1 (MTP03_02400).
  3-Hydroxy-5-methylhex-4-enoyl-CoA => 5-Methyl-3-oxo-4-hexenoyl-CoA. 3-Hydroxy-5-methylhex-4-enoyl-CoA + NAD+ <=> 5-Methyl-3-oxo-4-hexenoyl-CoA + NADH + H+ (R08094, EC 1.1.1.35). Catalysed by 3-hydroxyacyl-CoA dehydrogenase / enoyl-CoA hydratase / 3-hydroxybutyryl-CoA epimerase: fadB_2, fadB_1.
  cis-2-Methyl-5-isopropylhexa-2,5-dienoyl-CoA => 3-Hydroxy-2,6-dimethyl-5-methylene-heptanoyl-CoA. cis-2-Methyl-5-isopropylhexa-2,5-dienoyl-CoA + H2O <=> 3-Hydroxy-2,6-dimethyl-5-methylene-heptanoyl-CoA (R06411, EC 4.2.1.17). Catalysed by enoyl-CoA hydratase: paaG_1; 3-hydroxyacyl-CoA dehydrogenase / enoyl-CoA hydratase / 3-hydroxybutyryl-CoA epimerase: fadB_2, fadB_1.
  trans-2-Methyl-5-isopropylhexa-2,5-dienoyl-CoA => 3-Hydroxy-2,6-dimethyl-5-methylene-heptanoyl-CoA. trans-2-Methyl-5-isopropylhexa-2,5-dienoyl-CoA + H2O <=> 3-Hydroxy-2,6-dimethyl-5-methylene-heptanoyl-CoA (R06412, EC 4.2.1.17). Catalysed by enoyl-CoA hydratase: paaG_1; 3-hydroxyacyl-CoA dehydrogenase / enoyl-CoA hydratase / 3-hydroxybutyryl-CoA epimerase: fadB_2, fadB_1.
  Links (R)-(+)-Citronellal and Citronellate. (R)-(+)-Citronellal + NAD+ + H2O <=> Citronellate + NADH + H+ (R08087, EC 1.2.1.-). Catalysed by citronellol/citronellal dehydrogenase: MTP03_06740.
  Citronellyl-CoA => Geranoyl-CoA. Citronellyl-CoA + Acceptor <=> Geranoyl-CoA + Reduced acceptor (R08089, EC 1.3.99.-). Catalysed by citronellyl-CoA dehydrogenase: MTP03_45960.
  Links (S)-(-)-Citronellal and Citronellate. (S)-(-)-Citronellal + NAD+ + H2O <=> Citronellate + NADH + H+ (R08096, EC 1.2.1.-). Catalysed by citronellol/citronellal dehydrogenase: MTP03_06740.
  Links beta-Citronellol and (R)-(+)-Citronellal. beta-Citronellol + NAD+ <=> (R)-(+)-Citronellal + NADH + H+ (R10125, EC 1.1.1.-). Catalysed by citronellol/citronellal dehydrogenase: MTP03_06740.
  Links (-)-Citronellol and (S)-(-)-Citronellal. (-)-Citronellol + NAD+ <=> (S)-(-)-Citronellal + NADH + H+ (R10126, EC 1.1.1.-). Catalysed by citronellol/citronellal dehydrogenase: MTP03_06740.

Name of this pathway: Pinene, camphor and geraniol degradation - Tsukamurella sp. PLM1
KEGG pathway tsd00907
Class: Metabolism > Metabolism of terpenoids and polyketides
